Glutathione biosynthesis in Bos mutus

Class: Sulfur metabolism. Proteins placed by automatic annotation (unreviewed entries).

Sub-pathway: glutathione from L-cysteine and L-glutamate
Step 1 of 2: glutamate--cysteine ligase (EC 6.3.2.2). Genes: E5288_WYG011415 (A0A6B0RBP7)
  L-cysteine + L-glutamate + ATP = gamma-L-glutamyl-L-cysteine + ADP + phosphate + H(+) [RHEA:13285]
Step 2 of 2: glutathione synthase (EC 6.3.2.3). Genes: E5288_WYG013047 (L8I9Y4)
  gamma-L-glutamyl-L-cysteine + glycine + ATP = glutathione + ADP + phosphate + H(+) [RHEA:13557]
